L-arginine biosynthesis in Muribaculum gordoncarteri

Class: Amino-acid biosynthesis. Proteins placed by automatic annotation (unreviewed entries).

Sub-pathway: N(2)-acetyl-L-ornithine from L-glutamate
Step 2 of 4: acetylglutamate kinase (EC 2.7.2.8). Genes: argB (E7746_10260, A0A4P7VLY2)
  N-acetyl-L-glutamate + ATP = N-acetyl-L-glutamyl 5-phosphate + ADP [RHEA:14629]
Step 3 of 4: N-acetyl-gamma-glutamyl-phosphate reductase (EC 1.2.1.38). Genes: argC (E7746_11730, A0A4P7VQF0)
  N-acetyl-L-glutamate 5-semialdehyde + phosphate + NADP(+) = N-acetyl-L-glutamyl 5-phosphate + NADPH + H(+) [RHEA:21588]

Sub-pathway: carbamoyl phosphate from bicarbonate
Step 1 of 1: carbamoyl-phosphate synthase (glutamine-hydrolyzing) (EC 6.3.5.5). Genes: carA (E7746_03330, A0A4P7VMF5)
  hydrogencarbonate + L-glutamine + 2 ATP + H2O = carbamoyl phosphate + L-glutamate + 2 ADP + phosphate + 2 H(+) [RHEA:18633]
  L-glutamine + H2O = L-glutamate + NH4(+) [RHEA:15889]

Sub-pathway: L-arginine from L-ornithine and carbamoyl phosphate
Step 3 of 3: argininosuccinate lyase (EC 4.3.2.1). Genes: argH (E7746_01345, A0A4P7VE01)
  2-(N(omega)-L-arginino)succinate = fumarate + L-arginine [RHEA:24020]

Not placed at a step:
Member: N-succinylornithine carbamoyltransferase (EC 2.1.3.11). Genes: argF' (E7746_10795, A0A4P7VKU1)
  N(2)-succinyl-L-ornithine + carbamoyl phosphate = N(2)-succinyl-L-citrulline + phosphate + H(+) [RHEA:25884]
Other members. Genes: E7746_11735 (A0A4P7VQF2), argR (E7746_11745, A0A4P7VQF4)
